Biosynthesis of siderophore group nonribosomal peptides - Streptomyces fungicidicus
KEGG pathway sfug01053
Organism: Streptomyces fungicidicus (Prokaryotes > Bacteria > Actinomycetota > Streptomyces)
Derived from the reference map by orthology, which does not show that the pathway is active here.
Class: Metabolism > Metabolism of terpenoids and polyketides

Reactions:
* (2S,3S)-2,3-Dihydro-2,3-dihydroxybenzoate => 2,3-Dihydroxybenzoate. (2S,3S)-2,3-Dihydro-2,3-dihydroxybenzoate + NAD+ <=> 2,3-Dihydroxybenzoate + NADH + H+ (R01505, EC 1.3.1.28). Catalysed by 2,3-dihydro-2,3-dihydroxybenzoate dehydrogenase: CNQ36_29870.
* 2,3-Dihydroxybenzoate => Enterochelin. 6 ATP + 3 2,3-Dihydroxybenzoate + 3 L-Serine <=> Enterochelin + 6 AMP + 6 Diphosphate (R07644, EC 6.3.2.14). Catalysed by 2,3-dihydroxybenzoate---[aryl-carrier protein] ligase: CNQ36_29885.

Compounds on the reference map, across all species:
Citrate; 2,3-Dihydroxybenzoate; 3,4-Dihydroxybenzoate; Chorismate; Spermidine; Salicylate; Isochorismate; 3-Dehydroshikimate; (2S,3S)-2,3-Dihydro-2,3-dihydroxybenzoate; Enterochelin; Vibriobactin; Pyochelin; Yersiniabactin; Mycobactin S; Corynebactin; Myxochelin A; Myxochelin B; 3,4-Dihydroxybenzoyl-[aryl-carrier protein]; (3,4-Dihydroxybenzoyl)adenylate; N-Citryl-spermidine; N1-(3,4-Dihydroxybenzoyl)-N8-citryl spermidine; N8,N'8-Citryl-bis(spermidine); N1-(3,4-Dihydroxybenzoyl)-N8,N'8-citryl-bis(spermidine); Petrobactin

Related pathways:
* Phenylalanine, tyrosine and tryptophan biosynthesis
